Organism: Symbiodinium pilosum. Proteins placed by automatic annotation (unreviewed entries).

Sub-pathway: L-methionine from S-methyl-5-thio-alpha-D-ribose 1-phosphate
Step 5 of 6: acireductone dioxygenase (Fe(2+)-requiring) (EC 1.13.11.54); acireductone dioxygenase (Ni(2+)-requiring) (EC 1.13.11.53). Genes: SPIL2461_LOCUS17243 (A0A812VY97)
  1,2-dihydroxy-5-(methylsulfanyl)pent-1-en-3-one + O2 = 4-methylsulfanyl-2-oxobutanoate + formate + 2 H(+) [RHEA:24504]
  1,2-dihydroxy-5-(methylsulfanyl)pent-1-en-3-one + O2 = 3-(methylsulfanyl)propanoate + CO + formate + 2 H(+) [RHEA:14161]

Not placed at a step:
Other members. Genes: PAHX (SPIL2461_LOCUS8155, A0A812P8I3)

Pathway: L-methionine biosynthesis via salvage pathway (amino-acid biosynthesis) in Symbiodinium pilosum.
